Organism: Nibricoccus aquaticus HZ-65, genome GCF_002310495.1 (Verrucomicrobiota); 1 of 18 orthologous groups of one pathway present.

- TraF, Type IV secretion/DNA transfer system protease TraF (COG4959): CMV30_RS00290 (WP_096054173.1, 422 aa)
Not found in this genome: VirB1 (COG6031), VirB2 (COG3838), VirB3 (COG3702), VirB4 (COG3451), VirB5 (COG6032), VirB6 (COG3704), VirB7 (COG6033), VirB8 (COG3736), VirB9 (COG3504), VirB10 (COG2948), VirB11 (COG0630), VirD2 (COG3843), VirD4 (COG3505), VirJ (COG3946), TrbD (COG5268), TrbF (COG3701), TrbL (COG3846)

Pathway or system: Type IV secretion system.
